Propanoate metabolism - Paradevosia tibetensis
KEGG pathway yti00640
Organism: Paradevosia tibetensis (Prokaryotes > Bacteria > Alphaproteobacteria > Paradevosia)
Genes are placed on KEGG's reference pathway by orthology. The organism may not use every step.
Class: Metabolism > Carbohydrate metabolism

Propanoyl-CoA metabolism, propanoyl-CoA => succinyl-CoA (module M00741, complete in this genome):
Step 1: Propanoyl-CoA => (S)-Methylmalonyl-CoA. ATP + Propanoyl-CoA + HCO3- <=> ADP + Orthophosphate + (S)-Methylmalonyl-CoA (R01859, EC 6.4.1.3). Catalysed by propionyl-CoA carboxylase alpha subunit: FNA67_16205; propionyl-CoA carboxylase beta subunit: FNA67_16210.
Step 2: (S)-Methylmalonyl-CoA <=> (R)-Methylmalonyl-CoA. (R)-Methylmalonyl-CoA <=> (S)-Methylmalonyl-CoA (R02765, EC 5.1.99.1). Catalysed by methylmalonyl-CoA/ethylmalonyl-CoA epimerase: mce (FNA67_16195).
Step 3: (R)-Methylmalonyl-CoA <=> Succinyl-CoA (R00833, EC 5.4.99.2). Catalysed by methylmalonyl-CoA mutase: scpA (FNA67_16200).

Further reactions:
* Propenoyl-CoA <=> 3-Hydroxypropionyl-CoA. 3-Hydroxypropionyl-CoA <=> Propenoyl-CoA + H2O (R03045, EC 4.2.1.17). Catalysed by 3-hydroxyacyl-CoA dehydrogenase / enoyl-CoA hydratase / 3-hydroxybutyryl-CoA epimerase: FNA67_18255.
* 3-Oxopropanoate => Acetyl-CoA. 3-Oxopropanoate + CoA + NAD+ <=> Acetyl-CoA + CO2 + NADH + H+ (R00705, EC 1.2.1.18, 1.2.1.27). Catalysed by malonate-semialdehyde dehydrogenase (acetylating) / methylmalonate-semialdehyde dehydrogenase: FNA67_21420.
* 3-Oxopropanoate => Acetyl-CoA. 3-Oxopropanoate + CoA + NADP+ <=> Acetyl-CoA + CO2 + NADPH + H+ (R00706, EC 1.2.1.18). Catalysed by malonate-semialdehyde dehydrogenase (acetylating) / methylmalonate-semialdehyde dehydrogenase: FNA67_21420.
* (Z)-But-2-ene-1,2,3-tricarboxylate <=> (2S,3R)-3-Hydroxybutane-1,2,3-tricarboxylate. (2S,3R)-3-Hydroxybutane-1,2,3-tricarboxylate <=> (Z)-But-2-ene-1,2,3-tricarboxylate + H2O (R04425, EC 4.2.1.99). Catalysed by aconitate hydratase A / 2-methylisocitrate dehydratase: acnA (FNA67_19860).
* Propanoyl-CoA <=> Propionyladenylate. Propionyladenylate + CoA <=> AMP + Propanoyl-CoA (R00926, EC 6.2.1.1). Catalysed by acetyl-CoA synthetase: acs (FNA67_14395).
* Propionyladenylate <=> Propanoate. ATP + Propanoate <=> Diphosphate + Propionyladenylate (R01354, EC 6.2.1.1). Catalysed by acetyl-CoA synthetase: acs.
* Enzyme N6-(dihydrolipoyl)lysine => Enzyme N6-(lipoyl)lysine. Enzyme N6-(dihydrolipoyl)lysine + NAD+ <=> Enzyme N6-(lipoyl)lysine + NADH + H+ (R07618, EC 1.8.1.4). Catalysed by dihydrolipoyl dehydrogenase: lpdA (FNA67_10840), FNA67_20680.
* Propanoate <=> Propanoyl phosphate. ATP + Propanoate <=> ADP + Propanoyl phosphate (R01353, EC 2.7.2.1). Catalysed by acetate kinase: FNA67_12220.
* Propenoyl-CoA => Propanoyl-CoA. Propanoyl-CoA + NADP+ <=> Propenoyl-CoA + NADPH + H+ (R00919, EC 1.3.1.-). Catalysed by acrylyl-CoA reductase (NADPH): FNA67_16215.
* 3-Oxopropanoate <=> beta-Alanine. L-Alanine + 3-Oxopropanoate <=> Pyruvate + beta-Alanine (R00907, EC 2.6.1.18). Catalysed by beta-alanine--pyruvate transaminase: FNA67_21425.
* beta-Alanine <=> 3-Oxopropanoate. beta-Alanine + 2-Oxoglutarate <=> 3-Oxopropanoate + L-Glutamate (R00908, EC 2.6.1.19). Catalysed by 4-aminobutyrate aminotransferase / (S)-3-amino-2-methylpropionate transaminase / 5-aminovalerate transaminase: gabT (FNA67_02245).
* Acetyl-CoA => Malonyl-CoA. ATP + Acetyl-CoA + HCO3- <=> ADP + Orthophosphate + Malonyl-CoA (R00742, EC 6.4.1.2). Catalysed by acetyl-CoA carboxylase, biotin carboxylase subunit: accC (FNA67_11975); acetyl-CoA carboxylase carboxyl transferase subunit alpha: FNA67_19050; acetyl-CoA carboxylase biotin carboxyl carrier protein: accB (FNA67_11970).
* (S)-Methylmalonate semialdehyde => Propanoyl-CoA. (S)-Methylmalonate semialdehyde + CoA + NAD+ <=> Propanoyl-CoA + CO2 + NADH + H+ (R00935, EC 1.2.1.27). Catalysed by malonate-semialdehyde dehydrogenase (acetylating) / methylmalonate-semialdehyde dehydrogenase: FNA67_21420.
* Succinate <=> Succinyl-CoA. ATP + Succinate + CoA <=> ADP + Orthophosphate + Succinyl-CoA (R00405, EC 6.2.1.5). Catalysed by succinyl-CoA synthetase alpha subunit: sucD (FNA67_20705); succinyl-CoA synthetase beta subunit: sucC (FNA67_20715).
* Glycerone phosphate => Methylglyoxal. Glycerone phosphate <=> Methylglyoxal + Orthophosphate (R01016, EC 4.2.3.3). Catalysed by methylglyoxal synthase: FNA67_20375.

Compounds on the reference map, across all species:
Acetyl-CoA; Oxaloacetate; Succinate; Thiamin diphosphate; Malonyl-CoA; Succinyl-CoA; beta-Alanine; Propanoyl-CoA; 2-Oxobutanoate; Glycerone phosphate; Propanoate; (S)-Lactate; 3-Oxopropanoate; (S)-Lactaldehyde; Propanal; Acrylic acid; Methylglyoxal; Propane-1,2-diol; (S)-Methylmalonyl-CoA; Propynoate; Lactoyl-CoA; Propenoyl-CoA; 3-Hydroxypropanoate; (R)-Methylmalonyl-CoA; Methylmalonate; 2-Methylcitrate; beta-Alanyl-CoA; Propanoyl phosphate; (Z)-But-2-ene-1,2,3-tricarboxylate; (2S,3R)-3-Hydroxybutane-1,2,3-tricarboxylate; Hydroxyacetone; 3-Hydroxypropionyl-CoA; Propane-1-ol; Propionyladenylate; 2-Hydroxybutanoic acid; 3-Oxopropionyl-CoA; (S)-Methylmalonate semialdehyde; Enzyme N6-(lipoyl)lysine; Enzyme N6-(dihydrolipoyl)lysine; 2-(alpha-Hydroxypropyl)thiamine diphosphate; Enzyme N6-(S-propyldihydrolipoyl)lysine; 2-Methyl-trans-aconitate

Modules complete in this genome:
* Propanoyl-CoA metabolism, propanoyl-CoA => succinyl-CoA (M00741)

Related pathways:
* Glycolysis / Gluconeogenesis; Citrate cycle (TCA cycle); Glycine, serine and threonine metabolism; Cysteine and methionine metabolism; Valine, leucine and isoleucine degradation; beta-Alanine metabolism; Pyruvate metabolism; C5-Branched dibasic acid metabolism; Pantothenate and CoA biosynthesis
